A KEGG organism pathway
Organism: Dickeya poaceiphila (Prokaryotes > Bacteria > Enterobacteria > Dickeya)
Projected from a reference pathway through KEGG orthologs, so not all of it need apply to this organism.

Reaction sequence 1:
1. GTP => 2,5-Diamino-6-(5-phospho-D-ribosylamino)pyrimidin-4(3H)-one. GTP + 4 H2O <=> Formate + 2,5-Diamino-6-(5-phospho-D-ribosylamino)pyrimidin-4(3H)-one + 2 Orthophosphate (R00425, EC 3.5.4.25). Catalysed by GTP cyclohydrolase II: ribA (Dpoa569_001597).
2. 2,5-Diamino-6-(5-phospho-D-ribosylamino)pyrimidin-4(3H)-one => 5-Amino-6-(5'-phosphoribosylamino)uracil. 2,5-Diamino-6-(5-phospho-D-ribosylamino)pyrimidin-4(3H)-one + H2O <=> 5-Amino-6-(5'-phosphoribosylamino)uracil + Ammonia (R03459, EC 3.5.4.26). Catalysed by diaminohydroxyphosphoribosylaminopyrimidine deaminase / 5-amino-6-(5-phosphoribosylamino)uracil reductase: ribD (Dpoa569_002723).
3. 5-Amino-6-(5'-phosphoribosylamino)uracil => 5-Amino-6-(5'-phospho-D-ribitylamino)uracil. 5-Amino-6-(5'-phospho-D-ribitylamino)uracil + NADP+ <=> 5-Amino-6-(5'-phosphoribosylamino)uracil + NADPH + H+ (R03458, EC 1.1.1.193). Catalysed by diaminohydroxyphosphoribosylaminopyrimidine deaminase / 5-amino-6-(5-phosphoribosylamino)uracil reductase: ribD.
4. 5-Amino-6-(5'-phospho-D-ribitylamino)uracil => 5-Amino-6-(1-D-ribitylamino)uracil. 5-Amino-6-(5'-phospho-D-ribitylamino)uracil + H2O <=> 5-Amino-6-(1-D-ribitylamino)uracil + Orthophosphate (R07280, EC 3.1.3.104). Catalysed by FMN hydrolase / 5-amino-6-(5-phospho-D-ribitylamino)uracil phosphatase: yigB (Dpoa569_000289).
5. New starting compound: D-Ribulose 5-phosphate => L-3,4-Dihydroxybutan-2-one 4-phosphate. D-Ribulose 5-phosphate <=> L-3,4-Dihydroxybutan-2-one 4-phosphate + Formate (R07281, EC 4.1.99.12). Catalysed by 3,4-dihydroxy 2-butanone 4-phosphate synthase: ribB (Dpoa569_003140).
6. 5-Amino-6-(1-D-ribitylamino)uracil + L-3,4-Dihydroxybutan-2-one 4-phosphate => 6,7-Dimethyl-8-(D-ribityl)lumazine. 5-Amino-6-(1-D-ribitylamino)uracil + L-3,4-Dihydroxybutan-2-one 4-phosphate <=> 6,7-Dimethyl-8-(D-ribityl)lumazine + 2 H2O + Orthophosphate (R04457, EC 2.5.1.78). Catalysed by 6,7-dimethyl-8-ribityllumazine synthase: ribE (Dpoa569_002722).
7. 6,7-Dimethyl-8-(D-ribityl)lumazine => Riboflavin. 2 6,7-Dimethyl-8-(D-ribityl)lumazine <=> Riboflavin + 5-Amino-6-(1-D-ribitylamino)uracil (R00066, EC 2.5.1.9). Catalysed by riboflavin synthase: Dpoa569_001579.
8. Riboflavin => FMN. ATP + Riboflavin <=> ADP + FMN (R00549, EC 2.7.1.26). Catalysed by riboflavin kinase / FMN adenylyltransferase: ribF (Dpoa569_000546).
9. FMN => FAD. ATP + FMN <=> Diphosphate + FAD (R00161, EC 2.7.7.2). Catalysed by riboflavin kinase / FMN adenylyltransferase: ribF.

Further reactions:
FMN => Riboflavin. FMN + H2O <=> Riboflavin + Orthophosphate (R00548, EC 3.1.3.102, 3.1.3.2). Catalysed by 4-phytase / acid phosphatase: Dpoa569_000047; FMN hydrolase / 5-amino-6-(5-phospho-D-ribitylamino)uracil phosphatase: yigB.
Riboflavin => Reduced riboflavin. Reduced riboflavin + NADP+ <=> Riboflavin + NADPH + H+ (R05707, EC 1.5.1.41). Catalysed by NAD(P)H-flavin reductase: Dpoa569_003724.
FMN => Reduced FMN. Reduced FMN + NAD+ <=> FMN + NADH + H+ (R05705, EC 1.5.1.39, 1.5.1.41). Catalysed by NAD(P)H-flavin reductase: Dpoa569_003724; FMN reductase [NAD(P)H]: Dpoa569_003617.
Dimethylallyl phosphate + Reduced FMN => Prenylated FMNH2. Dimethylallyl phosphate + Reduced FMN <=> Prenylated FMNH2 + Orthophosphate (R11225, EC 2.5.1.129). Catalysed by flavin prenyltransferase: Dpoa569_001123.
FMN => Reduced FMN. Reduced FMN + NADP+ <=> FMN + NADPH + H+ (R05706, EC 1.5.1.38, 1.5.1.39). Catalysed by FMN reductase: ssuE (Dpoa569_001549); FMN reductase [NAD(P)H]: Dpoa569_003617.
Riboflavin => Reduced riboflavin. Reduced riboflavin + NAD+ <=> Riboflavin + NADH + H+ (R09750, EC 1.5.1.41). Catalysed by NAD(P)H-flavin reductase: Dpoa569_003724.
Dimethylallyl diphosphate => Dimethylallyl phosphate. Dimethylallyl diphosphate + H2O <=> Dimethylallyl phosphate + Orthophosphate (R12896, EC 3.6.1.-). Catalysed by ADP-ribose diphosphatase: Dpoa569_003627; phosphatase NudJ: Dpoa569_001793.

Compounds on the reference map, across all species:
FAD; GTP; FMN; D-Ribulose 5-phosphate; Dimethylallyl diphosphate; Riboflavin; Ribitol; Reduced riboflavin; 5-Amino-6-(5'-phosphoribosylamino)uracil; 2,5-Diamino-6-(5-phospho-D-ribosylamino)pyrimidin-4(3H)-one; FADH2; Prenol; Lumichrome; Reduced FMN; Dimethylbenzimidazole; 6,7-Dimethyl-8-(D-ribityl)lumazine; 5-Amino-6-(5'-phospho-D-ribitylamino)uracil; 5-Amino-6-(1-D-ribitylamino)uracil; 7-Hydroxy-6-methyl-8-ribityllumazine; L-3,4-Dihydroxybutan-2-one 4-phosphate; 2-Amino-5-formylamino-6-(5-phospho-D-ribosylamino)pyrimidin-4(3H)-one; 2,5-Diamino-6-(5-phospho-D-ribitylamino)pyrimidin-4(3H)-one; Dimethylallyl phosphate; Prenylated FMNH2

Name of this pathway: Riboflavin metabolism - Dickeya poaceiphila
KEGG pathway dic00740
Class: Metabolism > Metabolism of cofactors and vitamins

Modules complete in this genome:
Riboflavin biosynthesis, plants and bacteria, GTP => riboflavin/FMN/FAD (M00125)

Related pathways:
Pentose phosphate pathway; Pentose and glucuronate interconversions; Purine metabolism; Porphyrin metabolism; Terpenoid backbone biosynthesis
